Pyrimidine metabolism in Cesiribacter andamanensis AMV16
Subsystem of EMBL GEMs Cesiribacter andamanensis AMV16, a genome-scale metabolic model of Cesiribacter andamanensis AMV16. It holds 3 reactions and 2 genes.
The model file names no subsystems; reactions are grouped by the subsystem or pathway that their identifiers have in BiGG, VMH, KEGG or MetaCyc, so a group may be only a fragment of its pathway.

1. DCMP deaminase (DCMPDA), EC 3.5.4.12
   DCMP + H+ + H2O ⇌ DUMP + Ammonium  (cytosol)
   Genes: WP_009194794.1

2. ITP:cytidine 5'-phosphotransferase (ITCY), EC 2.7.1.48
   Cytidine + ITP → CMP + H+ + IDP  (cytosol)
   Genes: WP_009197143.1

3. Uridine kinase (ITP:Uridine) (URIK3), EC 2.7.1.48
   ITP + Uridine → H+ + IDP + UMP  (cytosol)
   Genes: WP_009197143.1